Organism: Cladophialophora psammophila CBS 110553. Proteins placed by automatic annotation (unreviewed entries).

Member: molybdopterin synthase (EC 2.8.1.12). Genes: cnxH (A1O5_06288, W9WYR4)
  2 [molybdopterin-synthase sulfur-carrier protein]-C-terminal-Gly-aminoethanethioate + cyclic pyranopterin phosphate + H2O = molybdopterin + 2 [molybdopterin-synthase sulfur-carrier protein]-C-terminal Gly-Gly + 2 H(+) [RHEA:26333]
Member: molybdopterin molybdotransferase (EC 2.10.1.1); molybdopterin adenylyltransferase (EC 2.7.7.75). Genes: A1O5_12580 (W9VLB6)
  adenylyl-molybdopterin + molybdate = Mo-molybdopterin + AMP + H(+) [RHEA:35047]
  molybdopterin + ATP + H(+) = adenylyl-molybdopterin + diphosphate [RHEA:31331]
Member: GTP 3',8-cyclase (EC 4.1.99.22). Genes: A1O5_10469 (W9WDY7)
  GTP + AH2 + S-adenosyl-L-methionine = (8S)-3',8-cyclo-7,8-dihydroguanosine 5'-triphosphate + 5'-deoxyadenosine + L-methionine + A + H(+) [RHEA:49576]
Member: cyclic pyranopterin monophosphate synthase (EC 4.6.1.17). Genes: A1O5_10468 (W9WNS2)
  (8S)-3',8-cyclo-7,8-dihydroguanosine 5'-triphosphate = cyclic pyranopterin phosphate + diphosphate [RHEA:49580]
Other members. Genes: cnxG (A1O5_12099, W9WM09)

Pathway: molybdopterin biosynthesis (cofactor biosynthesis) in Cladophialophora psammophila CBS 110553.
